Organism: Nocardioides marinus. Proteins placed by automatic annotation (unreviewed entries).

Member: trehalose-phosphatase (EC 3.1.3.12). Genes: BKA05_002885 (A0A7Y9YFP9)
  alpha,alpha-trehalose 6-phosphate + H2O = alpha,alpha-trehalose + phosphate [RHEA:23420]
Other members. Genes: BKA05_003783 (A0A7Y9YHG0)

Pathway: trehalose biosynthesis (glycan biosynthesis) in Nocardioides marinus.
